Organism: Manihot esculenta
Source: MapMan bin assignment (MapMan store resource 540)

Genes assigned to this bin (2):
- LOC110614877 (transcriptional adapter ADA2a)
- LOC110622896 (transcriptional adapter ADA2b)

MapMan bin: RNA biosynthesis > RNA polymerase II-dependent transcription > transcription co-activation > SAGA complex > HAT histone acetyltransferase module > component ADA2
Identifier: 15.3.4.3.1.2
Parent bin: RNA biosynthesis > RNA polymerase II-dependent transcription > transcription co-activation > SAGA complex > HAT histone acetyltransferase module
